Pyruvate fermentation to lactate in [Bacillus] selenitireducens MLS10

Class: Fermentation. Proteins placed by automatic annotation (unreviewed entries).

Sub-pathway: (S)-lactate from pyruvate
Step 1 of 1: L-lactate dehydrogenase (EC 1.1.1.27). Genes: ldh (Bsel_2311, D6XW60)
  (S)-lactate + NAD(+) = pyruvate + NADH + H(+) [RHEA:23444]
